Pentose phosphate pathway in Shewanella amazonensis SB2B
Subsystem of EMBL GEMs Shewanella amazonensis SB2B, a genome-scale metabolic model of Shewanella amazonensis SB2B. It holds 11 reactions and 10 genes.
The model file names no subsystems; reactions are grouped by the subsystem or pathway that their identifiers have in BiGG, VMH, KEGG or MetaCyc, so a group may be only a fragment of its pathway.

- D-Glucose 6-phosphate + NADP+ ⇌ 6-phospho-D-glucono-1,5-lactone + H+ + NADPH in the cytosol. Glucose 6-phosphate dehydrogenase (EC 1.1.1.49), encoded by WP_011759925.1.
- 6-phospho-D-glucono-1,5-lactone + H2O → 6-Phospho-D-gluconate + H+ in the cytosol. 6-phosphogluconolactonase (EC 3.1.1.31), encoded by WP_011759924.1.
- 6-Phospho-D-gluconate → 2-Dehydro-3-deoxy-D-gluconate 6-phosphate + H2O in the cytosol. 6-phosphogluconate dehydratase (EC 4.2.1.12), encoded by WP_011759923.1.
- 2-Dehydro-3-deoxy-D-gluconate 6-phosphate → Glyceraldehyde 3-phosphate + Pyruvate in the cytosol. 2-dehydro-3-deoxy-phosphogluconate aldolase (EC 4.1.2.55), encoded by WP_011759922.1.
- Glyceraldehyde 3-phosphate + Sedoheptulose 7-phosphate ⇌ D-Erythrose 4-phosphate + D-Fructose 6-phosphate in the cytosol. Transaldolase (EC 2.2.1.2), encoded by WP_011759030.1.
- D-Erythrose 4-phosphate + D-Xylulose 5-phosphate ⇌ D-Fructose 6-phosphate + Glyceraldehyde 3-phosphate in the cytosol. Transketolase (EC 2.2.1.1), encoded by WP_011760867.1.
- Alpha-D-Ribose 5-phosphate + D-Xylulose 5-phosphate ⇌ Glyceraldehyde 3-phosphate + Sedoheptulose 7-phosphate in the cytosol. Transketolase (EC 2.2.1.1), encoded by WP_011760867.1.
- 6-Phospho-D-gluconate + NADP+ → CO2 + NADPH + D-Ribulose 5-phosphate in the cytosol. Phosphogluconate dehydrogenase (EC 1.1.1.44), encoded by WP_011759480.1.
- D-Ribulose 5-phosphate ⇌ D-Xylulose 5-phosphate in the cytosol. Ribulose 5-phosphate 3-epimerase (EC 5.1.3.1), encoded by WP_041409939.1.
- Alpha-D-Ribose 5-phosphate ⇌ D-Ribulose 5-phosphate in the cytosol. Ribose-5-phosphate isomerase (EC 5.3.1.6), encoded by WP_011760844.1.
- D-Glucose 6-phosphate ⇌ Beta D glucose 6 phosphate in the cytosol. Glucose 6 phosphate isomerase (EC 5.3.1.9), encoded by WP_011759029.1.

Genes: WP_011759922.1, WP_011759923.1, WP_011759925.1, WP_011759029.1, WP_011759480.1, WP_011759924.1, WP_041409939.1, WP_011760844.1, WP_011759030.1, WP_011760867.1